# Protein translocation > chloroplast > inner envelope TIC translocation system > regulatory factor (Tic22)

Organism: Trifolium pratense
Source: MapMan bin assignment (PLAZA 5.0)

Genes assigned to this bin (2):
- TPR.G11829
- TPR.G28112

Identifier: 23.1.3.6
Parent bin: Protein translocation > chloroplast > inner envelope TIC translocation system
